Glycosphingolipid biosynthesis - ganglio series in Burkholderia vietnamiensis (strain G4 / LMG 22486)
Subsystem of Path2Models BMID000000141232, a genome-scale metabolic model of Burkholderia vietnamiensis (strain G4 / LMG 22486). It holds 2 reactions and 1 gene.
The model assigns no subsystems; reactions are grouped by the KEGG pathway of their KEGG reaction, so a group may be only a fragment of its pathway. Arrows are two-way because the pipeline did not curate directions.

- H(+) + UDP + beta-D-GalNAc-(1->4)-[alpha-Neu5Ac-(2->3)]-beta-D-Gal-(1->4)-beta-D-Glc-(1<->1')-Cer ⇌ UDP-N-acetyl-alpha-D-galactosamine + alpha-N-acetylneuraminyl-(2->3)-alpha-D-galactosyl-(1->4)-beta-D-glucosyl-(1<->1)-ceramide in the intracellular. (N-Acetylneuraminyl)-galactosylglucosylceramide N-acetylgalactosaminyltransferase (EC 2.4.1.165, 2.4.1.92), encoded by Bcep1808_2924.
- H2O + beta-D-GalNAc-(1->4)-[alpha-Neu5Ac-(2->3)]-beta-D-Gal-(1->4)-beta-D-Glc-(1<->1')-Cer ⇌ N-acetyl-D-galactosamine + alpha-N-acetylneuraminyl-(2->3)-alpha-D-galactosyl-(1->4)-beta-D-glucosyl-(1<->1)-ceramide in the intracellular. N-Acetyl-D-galactosaminyl-(N-acetylneuraminyl)-D-galactosyl-D- glucosylceramide N-acetylhexosaminohydrolase (EC 3.2.1.52), encoded by Bcep1808_2924.